A KEGG organism pathway
Organism: Aeoliella mucimassa (Prokaryotes > Bacteria > Planctomycetota > Aeoliella)
The steps and any description are KEGG's general ones. This genome's genes are matched to them by orthology.
Only part of this genome's gene assignments is listed here.

## Reactions
- epsilon-Caprolactone => 6-Hydroxyhexanoic acid. epsilon-Caprolactone + H2O <=> 6-Hydroxyhexanoic acid (R03751, EC 3.1.1.17). Catalysed by gluconolactonase: gnl (Pan181_52280).
- 5-Carboxy-2-pentenoyl-CoA => (3S)-3-Hydroxyadipyl-CoA. 5-Carboxy-2-pentenoyl-CoA + H2O <=> (3S)-3-Hydroxyadipyl-CoA (R06942, EC 4.2.1.17). Catalysed by 3-hydroxyacyl-CoA dehydrogenase / enoyl-CoA hydratase / 3-hydroxybutyryl-CoA epimerase / enoyl-CoA isomerase: fadB (Pan181_50110).
- (3S)-3-Hydroxyadipyl-CoA => 3-Oxoadipyl-CoA. (3S)-3-Hydroxyadipyl-CoA + NAD+ <=> 3-Oxoadipyl-CoA + NADH + H+ (R06941, EC 1.1.1.35). Catalysed by 3-hydroxyacyl-CoA dehydrogenase / enoyl-CoA hydratase / 3-hydroxybutyryl-CoA epimerase / enoyl-CoA isomerase: fadB.

This pathway is Caprolactam degradation - Aeoliella mucimassa.
KEGG pathway amuc00930
Class: Metabolism > Xenobiotics biodegradation and metabolism
